Organism: Mus musculus (translated from human by orthology)

Regulation collected from pathway and interaction resources:
- Binding partners, no direction known: Fbxw7 [HPRD, SPIKE; PMID 16169070]; Zfyve9 [HPRD, SPIKE; PMID 15231748, 16189514]

Target: Sumf2
Identifier: Q8BPG6
Protein name: Inactive C-alpha-formylglycine-generating enzyme 2